# Secondary metabolism > phenolics > p-coumaroyl-CoA biosynthesis > phenylalanine ammonia lyase activity > substrate adaptor of regulatory SCF ubiquitin ligase (KFB-PAL)

Organism: Arabidopsis thaliana
Source: MapMan bin assignment (PLAZA 5.0)

Genes assigned to this bin (4):
- AT2G44130 (Galactose oxidase/kelch repeat superfamily protein)
- AT1G80440 (Galactose oxidase/kelch repeat superfamily protein)
- AT1G15670 (Galactose oxidase/kelch repeat superfamily protein)
- AT3G59940 (Galactose oxidase/kelch repeat superfamily protein)

Identifier: 9.2.1.1.2
Parent bin: Secondary metabolism > phenolics > p-coumaroyl-CoA biosynthesis > phenylalanine ammonia lyase activity
